Purine synthesis in Klebsiella michiganensis 10 5250
Subsystem of AGORA2 Klebsiella michiganensis 10 5250, a genome-scale metabolic model of Klebsiella michiganensis 10 5250, version 2.01. It holds 13 reactions and 12 genes.
Reactions are grouped by the subsystem they have in other AGORA2 strains.

- N6-(1,2-Dicarboxyethyl)-AMP <=> AMP + Fumarate in the cytoplasm. adenylsuccinate lyase (EC 4.3.2.2), encoded by Klebsiella_michiganensis_10_5250__.RAST.CDS.5610.
- (S)-2-[5-Amino-1-(5-phospho-D-ribosyl)imidazole-4-carboxamido]succinate <=> 5-Amino-1-(5-Phospho-D-ribosyl)imidazole-4-carboxamide + Fumarate in the cytoplasm. adenylosuccinate lyase (EC 4.3.2.2), encoded by Klebsiella_michiganensis_10_5250__.RAST.CDS.5610.
- 10-Formyltetrahydrofolate + 5-Amino-1-(5-Phospho-D-ribosyl)imidazole-4-carboxamide <=> 5-Formamido-1-(5-phospho-D-ribosyl)imidazole-4-carboxamide + 5,6,7,8-Tetrahydrofolate in the cytoplasm. Phosphoribosylaminoimidazolecarboxamide Formyltransferase (EC 2.1.2.3), encoded by Klebsiella_michiganensis_10_5250__.RAST.CDS.3698 and Klebsiella_michiganensis_10_5250__.RAST.CDS.3698.
- H2O + IMP <=> 5-Formamido-1-(5-phospho-D-ribosyl)imidazole-4-carboxamide in the cytoplasm. IMP Cyclohydrolase (EC 2.1.2.3, 3.5.4.10), encoded by Klebsiella_michiganensis_10_5250__.RAST.CDS.3698 and Klebsiella_michiganensis_10_5250__.RAST.CDS.3698.
- L-glutamine + H2O + 5-Phospho-alpha-D-ribose 1-diphosphate => L-glutamate + Diphosphate + 5-Phospho-beta-D-ribosylamine in the cytoplasm. Glutamine Phosphoribosyldiphosphate Amidotransferase (EC 2.4.2.14), encoded by Klebsiella_michiganensis_10_5250__.RAST.CDS.1846.
- ATP + Glycine + 5-Phospho-beta-D-ribosylamine => ADP + N1-(5-Phospho-D-ribosyl)glycinamide + H+ + phosphate in the cytoplasm. phosphoribosylglycinamide synthetase (EC 6.3.4.13), encoded by Klebsiella_michiganensis_10_5250__.RAST.CDS.3697.
- 10-Formyltetrahydrofolate + N1-(5-Phospho-D-ribosyl)glycinamide => N2-Formyl-N1-(5-phospho-D-ribosyl)glycinamide + H+ + 5,6,7,8-Tetrahydrofolate in the cytoplasm. phosphoribosylglycinamide formyltransferase, irreversible (EC 2.1.2.2), encoded by Klebsiella_michiganensis_10_5250__.RAST.CDS.1969.
- ATP + N2-Formyl-N1-(5-phospho-D-ribosyl)glycinamide + L-glutamine + H2O => ADP + 2-(Formamido)-N1-(5-phospho-D-ribosyl)acetamidine + L-glutamate + H+ + phosphate in the cytoplasm. Phosphoribosylformylglycinamidine Synthase (EC 6.3.5.3), encoded by Klebsiella_michiganensis_10_5250__.RAST.CDS.2036 and Klebsiella_michiganensis_10_5250__.RAST.CDS.2036 and unknown gene.
- ATP + 2-(Formamido)-N1-(5-phospho-D-ribosyl)acetamidine => ADP + 5-amino-1-(5-phospho-D-ribosyl)imidazole + 2 H+ + phosphate in the cytoplasm. phosphoribosylaminoimidazole synthase (EC 6.3.3.1), encoded by Klebsiella_michiganensis_10_5250__.RAST.CDS.1968.
- 5-amino-1-(5-phospho-D-ribosyl)imidazole + ATP + Bicarbonate => 5-amino-1-(5-phospho-D-ribosyl)imidazole-4-carboxylate + ADP + H+ + phosphate in the cytoplasm. Phosphoribosylaminoimidazole carboxylase (EC 4.1.1.21), encoded by Klebsiella_michiganensis_10_5250__.RAST.CDS.4810 and Klebsiella_michiganensis_10_5250__.RAST.CDS.4809.
- 5-amino-1-(5-phospho-D-ribosyl)imidazole-4-carboxylate + L-aspartate + ATP => (S)-2-[5-Amino-1-(5-phospho-D-ribosyl)imidazole-4-carboxamido]succinate + ADP + H+ + phosphate in the cytoplasm. phosphoribosylaminoimidazolesuccinocarboxamide synthase (EC 6.3.2.6), encoded by Klebsiella_michiganensis_10_5250__.RAST.CDS.1954.
- ATP + Formate + N1-(5-Phospho-D-ribosyl)glycinamide => ADP + N2-Formyl-N1-(5-phospho-D-ribosyl)glycinamide + H+ + phosphate in the cytoplasm. GAR transformylase-T (EC 2.1.2.-), encoded by Klebsiella_michiganensis_10_5250__.RAST.CDS.1286.
- ATP + Inosine => ADP + H+ + IMP in the cytoplasm. Insosine Kinase (EC 2.7.1.73), encoded by Klebsiella_michiganensis_10_5250__.RAST.CDS.4769.

Genes: Klebsiella_michiganensis_10_5250__.RAST.CDS.5610, Klebsiella_michiganensis_10_5250__.RAST.CDS.3698, Klebsiella_michiganensis_10_5250__.RAST.CDS.4810, Klebsiella_michiganensis_10_5250__.RAST.CDS.4809, Klebsiella_michiganensis_10_5250__.RAST.CDS.1969, Klebsiella_michiganensis_10_5250__.RAST.CDS.1286, Klebsiella_michiganensis_10_5250__.RAST.CDS.1846, Klebsiella_michiganensis_10_5250__.RAST.CDS.4769, Klebsiella_michiganensis_10_5250__.RAST.CDS.3697, Klebsiella_michiganensis_10_5250__.RAST.CDS.1968, Klebsiella_michiganensis_10_5250__.RAST.CDS.1954, Klebsiella_michiganensis_10_5250__.RAST.CDS.2036